Regulon: LOC107788580 targets (part 1 of 2)
Species: Nicotiana tabacum
Database: PlantRegMap

Genes with the motif in their promoter (2156):
ccmFN, cox3, LOC107759008, LOC107759152, LOC107759175, LOC107759177, LOC107759190, LOC107759223, LOC107759346, LOC107759358, LOC107759379, LOC107759380, LOC107759438, LOC107759561, LOC107759606, LOC107759662, LOC107759708, LOC107759712, LOC107759732, LOC107759766, LOC107759825, LOC107759951, LOC107759953, LOC107760004, LOC107760032,
LOC107760047, LOC107760078, LOC107760116, LOC107760148, LOC107760209, LOC107760278, LOC107760359, LOC107760373, LOC107760405, LOC107760422, LOC107760447, LOC107760464, LOC107760499, LOC107760523, LOC107760572, LOC107760601, LOC107760648, LOC107760681, LOC107760752, LOC107760938, LOC107760987, LOC107761092, LOC107761123, LOC107761136, LOC107761161,
LOC107761170, LOC107761207, LOC107761229, LOC107761244, LOC107761276, LOC107761297, LOC107761309, LOC107761336, LOC107761357, LOC107761367, LOC107761372, LOC107761468, LOC107761499, LOC107761522, LOC107761576, LOC107761665, LOC107761699, LOC107761759, LOC107761787, LOC107761827, LOC107761833, LOC107761866, LOC107761897, LOC107761930, LOC107761978,
LOC107762023, LOC107762033, LOC107762036, LOC107762037, LOC107762066, LOC107762181, LOC107762186, LOC107762254, LOC107762290, LOC107762310, LOC107762315, LOC107762348, LOC107762387, LOC107762390, LOC107762397, LOC107762398, LOC107762411, LOC107762464, LOC107762470, LOC107762475, LOC107762482, LOC107762521, LOC107762574, LOC107762582, LOC107762622,
LOC107762635, LOC107762648, LOC107762670, LOC107762740, LOC107762749, LOC107762761, LOC107762762, LOC107762799, LOC107762844, LOC107762845, LOC107762854, LOC107762875, LOC107762928, LOC107762941, LOC107762979, LOC107763002, LOC107763053, LOC107763075, LOC107763196, LOC107763221, LOC107763228, LOC107763287, LOC107763301, LOC107763318, LOC107763322,
LOC107763405, LOC107763406, LOC107763424, LOC107763476, LOC107763493, LOC107763525, LOC107763534, LOC107763535, LOC107763592, LOC107763713, LOC107763793, LOC107763824, LOC107763899, LOC107763902, LOC107763905, LOC107763937, LOC107763964, LOC107764016, LOC107764038, LOC107764083, LOC107764090, LOC107764097, LOC107764100, LOC107764125, LOC107764131,
LOC107764190, LOC107764199, LOC107764231, LOC107764252, LOC107764281, LOC107764334, LOC107764432, LOC107764553, LOC107764579, LOC107764588, LOC107764684, LOC107764685, LOC107764741, LOC107764761, LOC107764802, LOC107764804, LOC107764820, LOC107764879, LOC107764896, LOC107764943, LOC107764954, LOC107765008, LOC107765009, LOC107765031, LOC107765035,
LOC107765056, LOC107765069, LOC107765074, LOC107765212, LOC107765283, LOC107765361, LOC107765428, LOC107765437, LOC107765456, LOC107765498, LOC107765506, LOC107765545, LOC107765546, LOC107765650, LOC107765701, LOC107765719, LOC107765739, LOC107765765, LOC107765830, LOC107765859, LOC107765897, LOC107765971, LOC107765974, LOC107765975, LOC107766023,
LOC107766107, LOC107766165, LOC107766166, LOC107766194, LOC107766235, LOC107766243, LOC107766286, LOC107766305, LOC107766311, LOC107766314, LOC107766353, LOC107766354, LOC107766359, LOC107766366, LOC107766390, LOC107766413, LOC107766462, LOC107766515, LOC107766555, LOC107766563, LOC107766570, LOC107766573, LOC107766578, LOC107766605, LOC107766671,
LOC107766732, LOC107766767, LOC107766807, LOC107766871, LOC107766920, LOC107766957, LOC107767064, LOC107767083, LOC107767110, LOC107767111, LOC107767141, LOC107767188, LOC107767190, LOC107767204, LOC107767233, LOC107767298, LOC107767302, LOC107767372, LOC107767375, LOC107767411, LOC107767501, LOC107767525, LOC107767556, LOC107767603, LOC107767689,
LOC107767742, LOC107767793, LOC107767809, LOC107767868, LOC107767938, LOC107767939, LOC107767989, LOC107768022, LOC107768081, LOC107768158, LOC107768167, LOC107768203, LOC107768240, LOC107768250, LOC107768260, LOC107768264, LOC107768266, LOC107768312, LOC107768386, LOC107768388, LOC107768409, LOC107768413, LOC107768487, LOC107768495, LOC107768528,
LOC107768529, LOC107768539, LOC107768547, LOC107768552, LOC107768593, LOC107768602, LOC107768606, LOC107768701, LOC107768750, LOC107768776, LOC107768796, LOC107768813, LOC107768874, LOC107768915, LOC107768977, LOC107769021, LOC107769059, LOC107769102, LOC107769136, LOC107769220, LOC107769253, LOC107769300, LOC107769353, LOC107769354, LOC107769421,
LOC107769517, LOC107769544, LOC107769620, LOC107769685, LOC107769735, LOC107769746, LOC107769752, LOC107769886, LOC107769908, LOC107769922, LOC107769967, LOC107770028, LOC107770035, LOC107770051, LOC107770060, LOC107770107, LOC107770162, LOC107770199, LOC107770235, LOC107770239, LOC107770332, LOC107770334, LOC107770361, LOC107770475, LOC107770477,
LOC107770499, LOC107770525, LOC107770579, LOC107770594, LOC107770611, LOC107770623, LOC107770704, LOC107770715, LOC107770745, LOC107770751, LOC107770760, LOC107770769, LOC107770798, LOC107770837, LOC107770868, LOC107770877, LOC107770923, LOC107770958, LOC107770962, LOC107770980, LOC107770986, LOC107771002, LOC107771065, LOC107771081, LOC107771082,
LOC107771106, LOC107771141, LOC107771187, LOC107771214, LOC107771222, LOC107771223, LOC107771241, LOC107771294, LOC107771313, LOC107771338, LOC107771391, LOC107771405, LOC107771510, LOC107771605, LOC107771609, LOC107771630, LOC107771664, LOC107771724, LOC107771778, LOC107771803, LOC107771834, LOC107771913, LOC107771916, LOC107772033, LOC107772113,
LOC107772148, LOC107772171, LOC107772196, LOC107772201, LOC107772208, LOC107772246, LOC107772268, LOC107772372, LOC107772391, LOC107772438, LOC107772481, LOC107772521, LOC107772530, LOC107772556, LOC107772667, LOC107772709, LOC107772872, LOC107772903, LOC107772910, LOC107772982, LOC107772984, LOC107773037, LOC107773066, LOC107773132, LOC107773192,
LOC107773259, LOC107773335, LOC107773377, LOC107773412, LOC107773415, LOC107773510, LOC107773535, LOC107773547, LOC107773566, LOC107773583, LOC107773608, LOC107773619, LOC107773623, LOC107773643, LOC107773674, LOC107773771, LOC107773909, LOC107773913, LOC107773947, LOC107773949, LOC107773950, LOC107774010, LOC107774024, LOC107774047, LOC107774052,
LOC107774054, LOC107774123, LOC107774177, LOC107774181, LOC107774195, LOC107774244, LOC107774263, LOC107774281, LOC107774290, LOC107774309, LOC107774375, LOC107774400, LOC107774486, LOC107774534, LOC107774556, LOC107774569, LOC107774581, LOC107774596, LOC107774601, LOC107774624, LOC107774717, LOC107774722, LOC107774729, LOC107774750, LOC107774759,
LOC107774848, LOC107774849, LOC107774857, LOC107774899, LOC107774969, LOC107774979, LOC107775078, LOC107775114, LOC107775149, LOC107775153, LOC107775188, LOC107775208, LOC107775291, LOC107775294, LOC107775343, LOC107775443, LOC107775491, LOC107775494, LOC107775554, LOC107775589, LOC107775652, LOC107775686, LOC107775720, LOC107775768, LOC107775817,
LOC107775822, LOC107775844, LOC107775864, LOC107775870, LOC107775873, LOC107775896, LOC107775897, LOC107775910, LOC107775951, LOC107775967, LOC107776023, LOC107776025, LOC107776036, LOC107776050, LOC107776051, LOC107776132, LOC107776134, LOC107776149, LOC107776205, LOC107776219, LOC107776236, LOC107776256, LOC107776293, LOC107776314, LOC107776371,
LOC107776377, LOC107776401, LOC107776544, LOC107776548, LOC107776578, LOC107776580, LOC107776601, LOC107776722, LOC107776729, LOC107776786, LOC107776807, LOC107776938, LOC107776941, LOC107776950, LOC107776985, LOC107776986, LOC107776998, LOC107777066, LOC107777070, LOC107777073, LOC107777092, LOC107777113, LOC107777161, LOC107777178, LOC107777191,
LOC107777200, LOC107777208, LOC107777209, LOC107777214, LOC107777228, LOC107777253, LOC107777280, LOC107777337, LOC107777365, LOC107777404, LOC107777420, LOC107777500, LOC107777542, LOC107777653, LOC107777707, LOC107777714, LOC107777800, LOC107777809, LOC107777915, LOC107777925, LOC107777938, LOC107777958, LOC107778040, LOC107778042, LOC107778061,
LOC107778071, LOC107778268, LOC107778301, LOC107778328, LOC107778456, LOC107778464, LOC107778550, LOC107778554, LOC107778575, LOC107778687, LOC107778728, LOC107778746, LOC107778758, LOC107778785, LOC107778868, LOC107778905, LOC107778995, LOC107779011, LOC107779074, LOC107779120, LOC107779132, LOC107779177, LOC107779213, LOC107779219, LOC107779235,
LOC107779384, LOC107779428, LOC107779460, LOC107779494, LOC107779531, LOC107779570, LOC107779584, LOC107779588, LOC107779619, LOC107779624, LOC107779660, LOC107779688, LOC107779696, LOC107779745, LOC107779748, LOC107779749, LOC107779804, LOC107779849, LOC107779899, LOC107780082, LOC107780106, LOC107780178, LOC107780197, LOC107780208, LOC107780391,
LOC107780393, LOC107780424, LOC107780434, LOC107780457, LOC107780594, LOC107780657, LOC107780674, LOC107780719, LOC107780722, LOC107780744, LOC107780772, LOC107780829, LOC107780867, LOC107780869, LOC107780876, LOC107780888, LOC107780974, LOC107780978, LOC107781035, LOC107781081, LOC107781086, LOC107781099, LOC107781168, LOC107781194, LOC107781201,
LOC107781220, LOC107781317, LOC107781336, LOC107781345, LOC107781350, LOC107781367, LOC107781370, LOC107781390, LOC107781393, LOC107781418, LOC107781436, LOC107781454, LOC107781460, LOC107781463, LOC107781498, LOC107781506, LOC107781549, LOC107781552, LOC107781558, LOC107781601, LOC107781613, LOC107781624, LOC107781657, LOC107781674, LOC107781706,
LOC107781738, LOC107781758, LOC107781761, LOC107781766, LOC107781787, LOC107781829, LOC107781875, LOC107781908, LOC107781961, LOC107782020, LOC107782028, LOC107782092, LOC107782127, LOC107782141, LOC107782152, LOC107782181, LOC107782184, LOC107782219, LOC107782225, LOC107782262, LOC107782269, LOC107782274, LOC107782285, LOC107782289, LOC107782435,
LOC107782444, LOC107782486, LOC107782505, LOC107782529, LOC107782543, LOC107782605, LOC107782659, LOC107782698, LOC107782741, LOC107782762, LOC107782768, LOC107782788, LOC107782805, LOC107782840, LOC107782850, LOC107782936, LOC107783104, LOC107783120, LOC107783161, LOC107783165, LOC107783166, LOC107783180, LOC107783189, LOC107783266, LOC107783374,
LOC107783454, LOC107783468, LOC107783471, LOC107783527, LOC107783531, LOC107783534, LOC107783542, LOC107783667, LOC107783677, LOC107783811, LOC107783839, LOC107783840, LOC107783849, LOC107783872, LOC107783876, LOC107784023, LOC107784026, LOC107784046, LOC107784069, LOC107784080, LOC107784122, LOC107784152, LOC107784157, LOC107784188, LOC107784254,
LOC107784260, LOC107784327, LOC107784338, LOC107784373, LOC107784476, LOC107784486, LOC107784490, LOC107784517, LOC107784553, LOC107784557, LOC107784593, LOC107784607, LOC107784669, LOC107784686, LOC107784717, LOC107784788, LOC107784829, LOC107784885, LOC107784934, LOC107785000, LOC107785089, LOC107785108, LOC107785109, LOC107785125, LOC107785164,
LOC107785199, LOC107785276, LOC107785308, LOC107785324, LOC107785391, LOC107785455, LOC107785462, LOC107785492, LOC107785502, LOC107785533, LOC107785606, LOC107785657, LOC107785702, LOC107785874, LOC107785913, LOC107785916, LOC107785935, LOC107785983, LOC107786073, LOC107786080, LOC107786115, LOC107786184, LOC107786298, LOC107786332, LOC107786333,
LOC107786372, LOC107786413, LOC107786480, LOC107786492, LOC107786505, LOC107786642, LOC107786647, LOC107786672, LOC107786704, LOC107786709, LOC107786753, LOC107786830, LOC107786867, LOC107786868, LOC107786887, LOC107786953, LOC107786985, LOC107787064, LOC107787073, LOC107787135, LOC107787148, LOC107787204, LOC107787207, LOC107787239, LOC107787323,
LOC107787358, LOC107787371, LOC107787430, LOC107787432, LOC107787531, LOC107787550, LOC107787570, LOC107787614, LOC107787633, LOC107787679, LOC107787682, LOC107787704, LOC107787724, LOC107787819, LOC107787868, LOC107787950, LOC107787980, LOC107787983, LOC107787985, LOC107787993, LOC107788025, LOC107788033, LOC107788077, LOC107788180, LOC107788226,
LOC107788239, LOC107788254, LOC107788344, LOC107788345, LOC107788388, LOC107788475, LOC107788492, LOC107788498, LOC107788516, LOC107788580, LOC107788692, LOC107788832, LOC107788855, LOC107788882, LOC107788884, LOC107788897, LOC107788944, LOC107788946, LOC107788948, LOC107788950, LOC107789012, LOC107789045, LOC107789067, LOC107789069, LOC107789097,
LOC107789134, LOC107789159, LOC107789215, LOC107789224, LOC107789253, LOC107789400, LOC107789411, LOC107789441, LOC107789517, LOC107789593, LOC107789596, LOC107789623, LOC107789628, LOC107789697, LOC107789732, LOC107789758, LOC107789773, LOC107789775, LOC107789887, LOC107789924, LOC107789928, LOC107790041, LOC107790068, LOC107790079, LOC107790083,
LOC107790107, LOC107790164, LOC107790170, LOC107790206, LOC107790210, LOC107790319, LOC107790345, LOC107790359, LOC107790386, LOC107790432, LOC107790463, LOC107790480, LOC107790482, LOC107790483, LOC107790494, LOC107790530, LOC107790579, LOC107790618, LOC107790721, LOC107790748, LOC107790752, LOC107790764, LOC107790797, LOC107790869, LOC107790892,
LOC107790907, LOC107790929, LOC107790980, LOC107791045, LOC107791074, LOC107791094, LOC107791149, LOC107791248, LOC107791351, LOC107791391, LOC107791405, LOC107791442, LOC107791535, LOC107791537, LOC107791545, LOC107791555, LOC107791561, LOC107791661, LOC107791673, LOC107791680, LOC107791695, LOC107791704, LOC107791752, LOC107791766, LOC107791791,
LOC107791838, LOC107791880, LOC107791902, LOC107791915, LOC107791952, LOC107791962, LOC107791966, LOC107792009, LOC107792018, LOC107792112, LOC107792128, LOC107792144, LOC107792193, LOC107792214, LOC107792246, LOC107792258, LOC107792266, LOC107792387, LOC107792407, LOC107792455, LOC107792490, LOC107792493, LOC107792512, LOC107792545, LOC107792603,
LOC107792611, LOC107792634, LOC107792648, LOC107792725, LOC107792729, LOC107792755, LOC107792765, LOC107792801, LOC107792815, LOC107792818, LOC107792829, LOC107792979, LOC107792980, LOC107793038, LOC107793079, LOC107793081, LOC107793084, LOC107793090, LOC107793091, LOC107793115, LOC107793118, LOC107793119, LOC107793189, LOC107793210, LOC107793306,
LOC107793309, LOC107793340, LOC107793346, LOC107793413, LOC107793474, LOC107793564, LOC107793568, LOC107793578, LOC107793590, LOC107793639, LOC107793682, LOC107793701, LOC107793733, LOC107793794, LOC107793836, LOC107793872, LOC107793934, LOC107794004, LOC107794042, LOC107794044, LOC107794060, LOC107794065, LOC107794066, LOC107794067, LOC107794117,
LOC107794141, LOC107794168, LOC107794200, LOC107794250, LOC107794313, LOC107794327, LOC107794342, LOC107794391, LOC107794397, LOC107794447, LOC107794468, LOC107794512, LOC107794520, LOC107794526, LOC107794552, LOC107794564, LOC107794574, LOC107794585, LOC107794596, LOC107794634, LOC107794636, LOC107794638, LOC107794673, LOC107794721, LOC107794735,
LOC107794760, LOC107794798, LOC107794871, LOC107794917, LOC107794935, LOC107794948, LOC107794991, LOC107795020, LOC107795034, LOC107795053, LOC107795081, LOC107795179, LOC107795184, LOC107795203, LOC107795237, LOC107795283, LOC107795356, LOC107795385, LOC107795411, LOC107795511, LOC107795521, LOC107795549, LOC107795579, LOC107795637, LOC107795647,
LOC107795701, LOC107795779, LOC107795826, LOC107795827, LOC107795855, LOC107795857, LOC107795889, LOC107795903, LOC107795929, LOC107795976, LOC107795981, LOC107795985, LOC107795997, LOC107796013, LOC107796110, LOC107796174, LOC107796206, LOC107796394, LOC107796398, LOC107796408, LOC107796430, LOC107796592, LOC107796597, LOC107796605, LOC107796621
